A KEGG organism pathway
Organism: Kosakonia calanthes (Prokaryotes > Bacteria > Enterobacteria > Kosakonia)
Projected from a reference pathway through KEGG orthologs, so not all of it need apply to this organism.
Only part of this genome's gene assignments is listed here.

Interactions and regulation (reference wiring, genes placed by orthology):
* Key: -> activation, -| inhibition, => induced expression, =| repressed expression, --- binding, -+- dissociation, ..> indirect effect, -/- lost interaction, ... state change.
* ompF -> beta-Lactam antibiotics
* beta-Lactam antibiotics -| mrcA; mrdA; the complex of acrB + tolC
* beta-Lactam antibiotics -> ampG; oppB/oppC/oppF (indirect effect)
* oppB/oppC/oppF -> nagZ (indirect effect)
* ampG -> nagZ (indirect effect)
* ompC/AAEY27_07570 [ompC] -> beta-Lactam antibiotics
* bla -| beta-Lactam antibiotics

Genes:
* nagZ (AAEY27_13315): beta-N-acetylhexosaminidase [K01207; EC 3.2.1.52]
* mrcA (AAEY27_01805): penicillin-binding protein 1A [K05366; EC 2.4.99.28, 3.4.16.4]
* mrdA (AAEY27_15580): penicillin-binding protein 2 [K05515; EC 3.4.16.4]
* ampG (AAEY27_16690): MFS transporter, PAT family, beta-lactamase induction signal transducer AmpG [K08218]
* AAEY27_07570: porin OmpC [K09475]
* ompC (AAEY27_16030): porin OmpC [K09475]
* ompF (AAEY27_14215): outer membrane pore protein F [K09476]
* oppF (AAEY27_10615): oligopeptide transport system ATP-binding protein [K10823]
* tolC (AAEY27_03545): outer membrane protein [K12340]
* oppB (AAEY27_10600): oligopeptide transport system permease protein [K15581]
* oppC (AAEY27_10605): oligopeptide transport system permease protein [K15582]
* bla (AAEY27_11330): beta-lactamase class A [K17836; EC 3.5.2.6]
* acrB (AAEY27_16450): multidrug efflux RND transporter permease subunit AcrB [K18138]

The pathway described above: beta-Lactam resistance - Kosakonia calanthes
KEGG pathway kca01501
Class: Human Diseases > Drug resistance: antimicrobial
